AMP biosynthesis via salvage pathway in Segatella baroniae B14

Class: Purine metabolism. Proteins placed by automatic annotation (unreviewed entries).

Sub-pathway: AMP from ADP
Step 1 of 1: adenylate kinase (EC 2.7.4.3). Genes: adk (PBR_1119, D8E029)
  AMP + ATP = 2 ADP [RHEA:12973]

Sub-pathway: AMP from adenine
Step 1 of 1: adenine phosphoribosyltransferase (EC 2.4.2.7). Genes: apt (PBR_0062, D8DXM9)
  AMP + diphosphate = 5-phospho-alpha-D-ribose 1-diphosphate + adenine [RHEA:16609]
